Organism: Aspergillus heteromorphus CBS 117.55. Proteins placed by automatic annotation (unreviewed entries).

Sub-pathway: acetoacetate from (S)-3-hydroxy-3-methylglutaryl-CoA
Step 1 of 1: hydroxymethylglutaryl-CoA lyase (EC 4.1.3.4). Genes: BO70DRAFT_321028 (A0A317VBS8)
  (3S)-3-hydroxy-3-methylglutaryl-CoA = acetoacetate + acetyl-CoA [RHEA:24404]

Pathway: (S)-3-hydroxy-3-methylglutaryl-CoA degradation (metabolic intermediate metabolism) in Aspergillus heteromorphus CBS 117.55.
